A KEGG organism pathway
Organism: Mycolicibacterium flavescens (Prokaryotes > Bacteria > Actinomycetota > Mycolicibacterium)
Projected from a reference pathway through KEGG orthologs, so not all of it need apply to this organism.

Genes
secY (NCTC10271_04077): preprotein translocase subunit SecY [K03076]
secE (NCTC10271_04185): Preprotein translocase subunit SecE [K03073]
secG (NCTC10271_02861): protein-export membrane protein [K03075]
secDF_2 (NCTC10271_02987): protein-export membrane protein, SecD/SecF family [K03072]
secDF_1 (NCTC10271_02986): protein translocase subunit secF [K03074]
yajC (NCTC10271_02988): preprotein translocase subunit YajC [K03210]
yidC (NCTC10271_05189): membrane protein insertase [K03217]
secA2 (NCTC10271_02563): preprotein translocase subunit SecA (ATPase, RNA helicase) [K03070; EC 7.4.2.8]
secA1 (NCTC10271_03832): Preprotein translocase subunit SecA [K03070; EC 7.4.2.8]
ffh (NCTC10271_03365): signal recognition particle protein [K03106; EC 3.6.5.4]
ftsY (NCTC10271_03369): signal recognition particle-docking protein FtsY [K03110]
NCTC10271_02007: arsenite-activated ATPase ArsA [K01551; EC 7.3.2.7, 7.3.-.-]
tatA (NCTC10271_02105): twin arginine translocase protein A [K03116]
tatB (NCTC10271_01240): twin arginine-targeting protein translocase TatB [K03117]
tatC2 (NCTC10271_02106): twin arginine targeting protein translocase subunit TatC [K03118]
sipT (NCTC10271_03353): signal peptidase I [K03100; EC 3.4.21.89]
lspA (NCTC10271_02799): signal peptidase II [K03101; EC 3.4.23.36]

This pathway is Protein export - Mycolicibacterium flavescens.
KEGG pathway mflv03060
Class: Genetic Information Processing > Folding, sorting and degradation
